Organism: Rattus norvegicus
Category: Metabolite Pathway / Disease
Propagated by homology from SMP0000717

## Steps
1. Reduced adrenal ferredoxin + Cholesterol + Hydrogen Ion + Oxygen => Water + Oxidized adrenal ferredoxin + 22b-Hydroxycholesterol; catalysed by Cholesterol side-chain cleavage enzyme, mitochondrial (Cyp11a1); EC 1.14.15.6; in Mitochondrion
2. Reduced adrenal ferredoxin + Hydrogen Ion + 22b-Hydroxycholesterol + Oxygen => Water + Oxidized adrenal ferredoxin + 20a,22b-Dihydroxycholesterol; catalysed by Cholesterol side-chain cleavage enzyme, mitochondrial (Cyp11a1); EC 1.14.15.6; in Mitochondrion
3. 2 Reduced adrenal ferredoxin + 2 Hydrogen Ion + 20a,22b-Dihydroxycholesterol + Oxygen => Pregnenolone + 2 Water + 2 Oxidized adrenal ferredoxin + 4-Methylpentanal; catalysed by Cholesterol side-chain cleavage enzyme, mitochondrial (Cyp11a1); EC 1.14.15.6; in Mitochondrion
4. Pregnenolone + NAD => NADH + Progesterone + Hydrogen Ion; catalysed by 3 beta-hydroxysteroid dehydrogenase type 5; in Endoplasmic Reticulum Membrane
5. Transport: Progesterone [Endoplasmic Reticulum] => Progesterone [Cytoplasm]
6. Reduced adrenal ferredoxin + Progesterone + Oxygen => 11b-Hydroxyprogesterone + Water + Oxidized adrenal ferredoxin; catalysed by Cytochrome P450 11B3, mitochondrial (Cyp11b3); in Mitochondrion
7. Hydrogen Ion + NADPH + Progesterone <=> 5a-Pregnane-3,20-dione + NADP; catalysed by 3-oxo-5-beta-steroid 4-dehydrogenase (Akr1d1); EC 1.3.1.3; in Cytoplasm
8. Reduced adrenal ferredoxin + Cholesterol + Hydrogen Ion + Oxygen => Water + Oxidized adrenal ferredoxin + 20α-Hydroxycholesterol; catalysed by Cholesterol side-chain cleavage enzyme, mitochondrial (Cyp11a1); EC 1.14.15.6; in Mitochondrion
9. 20α-Hydroxycholesterol + Reduced adrenal ferredoxin + Hydrogen Ion + Oxygen => Water + Oxidized adrenal ferredoxin + 20a,22b-Dihydroxycholesterol; catalysed by Cholesterol side-chain cleavage enzyme, mitochondrial (Cyp11a1); EC 1.14.15.6; in Mitochondrion
10. 20α-Hydroxycholesterol + NADPH + Hydrogen Ion + Oxygen => Water + 17a,20a-Dihydroxycholesterol + NADP; catalysed by Steroid 17-alpha-hydroxylase/17,20 lyase (Cyp17a1); in Mitochondrion
11. Reduced adrenal ferredoxin + Hydrogen Ion + 17a,20a-Dihydroxycholesterol + Oxygen => Water + Oxidized adrenal ferredoxin + 4-Methylpentanal + 17a-Hydroxypregnenolone; catalysed by Cholesterol side-chain cleavage enzyme, mitochondrial (Cyp11a1); EC 1.14.15.6; in Mitochondrion
12. NAD + 17a-Hydroxypregnenolone => NADH + 17-Hydroxyprogesterone + Hydrogen Ion; catalysed by 3 beta-hydroxysteroid dehydrogenase type 5; in Endoplasmic Reticulum Membrane
13. Reduced adrenal ferredoxin + 17-Hydroxyprogesterone + Oxygen => Water + Oxidized adrenal ferredoxin + 21-Deoxycortisol; catalysed by Cytochrome P450 11B3, mitochondrial (Cyp11b3); EC 1.14.15.4; in Mitochondrion
14. Oxygen + NADPH + 17a-Hydroxypregnenolone + Hydrogen Ion <=> Water + 17α,21-Dihydroxypregnenolone + NADP; catalysed by Steroid 21-hydroxylase (Cyp21); EC 1.14.99.10; in Endoplasmic Reticulum Membrane
15. NAD + 17α,21-Dihydroxypregnenolone => NADH + Cortexolone + Hydrogen Ion; catalysed by 3 beta-hydroxysteroid dehydrogenase type 5; in Endoplasmic Reticulum Membrane
16. Cortexolone + Reduced adrenal ferredoxin + Oxygen => Cortisol + Water + Oxidized adrenal ferredoxin; catalysed by Cytochrome P450 11B3, mitochondrial (Cyp11b3); EC 1.14.15.4; in Mitochondrion
17. Cortisol + NADP => Cortisone + NADPH + Hydrogen Ion; catalysed by Corticosteroid 11-beta-dehydrogenase isozyme 2 (Hsd11b2); EC 1.1.1.-; in Endoplasmic Reticulum Membrane
18. NADH + Cortisol + Hydrogen Ion <=> NAD + 11b,17a,21-Trihydroxypreg-nenolone; catalysed by 3 beta-hydroxysteroid dehydrogenase type 5; in Endoplasmic Reticulum Membrane
19. Reduced adrenal ferredoxin + 17α,21-Dihydroxypregnenolone + Oxygen => Water + Oxidized adrenal ferredoxin + 11b,17a,21-Trihydroxypreg-nenolone; catalysed by Cytochrome P450 11B3, mitochondrial (Cyp11b3); EC 1.14.15.4; in Mitochondrion
20. Tetrahydrocortisone + NADP <=> Hydrogen Ion + 17a,21-Dihydroxy-5b-pregnane-3,11,20-trione + NADPH; catalysed by 3-alpha-hydroxysteroid dehydrogenase (Akr1c9); in Cytoplasm
21. 17a,21-Dihydroxy-5b-pregnane-3,11,20-trione + NADP <=> Hydrogen Ion + Cortisone + NADPH; catalysed by 3-oxo-5-beta-steroid 4-dehydrogenase (Akr1d1); EC 1.3.1.3; in Cytoplasm
22. Tetrahydrocortisol + NADP <=> Hydrogen Ion + Dihydrocortisol + NADPH; catalysed by 3-alpha-hydroxysteroid dehydrogenase (Akr1c9); in Cytoplasm
23. Dihydrocortisol + NADP <=> Hydrogen Ion + Cortisol + NADPH; catalysed by 3-oxo-5-beta-steroid 4-dehydrogenase (Akr1d1); EC 1.3.1.3; in Cytoplasm
24. 3a-Hydroxy-5b-pregnane-20-one + NADP <=> Hydrogen Ion + 5a-Pregnane-3,20-dione + NADPH; catalysed by 3-alpha-hydroxysteroid dehydrogenase (Akr1c9); in Cytoplasm
25. 11b,21-Dihydroxy-3,20-oxo-5b-pregnan-18-al + NADPH => 3a,11b,21-Trihydroxy-20-oxo-5b-pregnan-18-al + NADP; catalysed by 3-alpha-hydroxysteroid dehydrogenase (Akr1c9); in Cytoplasm
26. 11b,21-Dihydroxy-3,20-oxo-5b-pregnan-18-al + NADP => Aldosterone + NADPH; catalysed by 3-oxo-5-beta-steroid 4-dehydrogenase (Akr1d1); EC 1.3.1.3; in Cytoplasm
27. Tetrahydrocorticosterone + NADP <=> 11b,21-Dihydroxy-5b-pregnane-3,20-dione + NADPH; catalysed by 3-alpha-hydroxysteroid dehydrogenase (Akr1c9); in Cytoplasm
28. Tetrahydrocorticosterone + NADP => 3a,21-Dihydroxy-5b-pregnane-11,20-dione + NADPH + Hydrogen Ion; catalysed by Corticosteroid 11-beta-dehydrogenase isozyme 1 (Hsd11b1); EC 1.1.1.146; in Endoplasmic Reticulum Membrane
29. 3a,21-Dihydroxy-5b-pregnane-11,20-dione + NADP => 21-Hydroxy-5b-pregnane-3,11,20-trione + Hydrogen Ion + NADPH; catalysed by 3-alpha-hydroxysteroid dehydrogenase (Akr1c9); in Cytoplasm
30. Water + 21-Deoxycortisol + Acceptor => Oxygen + Reduced acceptor + 11b-Hydroxyprogesterone; catalysed by Steroid 17-alpha-hydroxylase/17,20 lyase (Cyp17a1); in Endoplasmic Reticulum Membrane
31. Oxygen + Pregnenolone + Reduced acceptor => Water + Acceptor + 21-Hydroxypregnenolone; catalysed by Steroid 21-hydroxylase (Cyp21); EC 1.14.99.10; in Endoplasmic Reticulum Membrane
32. NAD + 21-Hydroxypregnenolone => NADH + Deoxycorticosterone + Hydrogen Ion; catalysed by 3 beta-hydroxysteroid dehydrogenase type 5; in Endoplasmic Reticulum Membrane
33. Reduced adrenal ferredoxin + Deoxycorticosterone + Oxygen => Water + Oxidized adrenal ferredoxin + Corticosterone; catalysed by Cytochrome P450 11B3, mitochondrial (Cyp11b3); EC 1.14.15.4; in Mitochondrion
34. Corticosterone + NADP => 11-Dehydrocorticosterone + NADPH; catalysed by Corticosteroid 11-beta-dehydrogenase isozyme 2 (Hsd11b2); EC 1.1.1.-; in Endoplasmic Reticulum
35. 11-Dehydrocorticosterone => 21-Hydroxy-5b-pregnane-3,11,20-trione; spontaneous; in Cytoplasm
36. Corticosterone => 11b,21-Dihydroxy-5b-pregnane-3,20-dione; spontaneous; in Cytoplasm
37. Reduced adrenal ferredoxin + Oxygen + Corticosterone => Water + Oxidized adrenal ferredoxin + 18-Hydroxycorticosterone; catalysed by Cytochrome P450 11B3, mitochondrial (Cyp11b3); EC 1.14.15.4; in Mitochondrion
38. Reduced adrenal ferredoxin + 18-Hydroxycorticosterone + Oxygen => 2 Water + Oxidized adrenal ferredoxin + Aldosterone; catalysed by Cytochrome P450 11B3, mitochondrial (Cyp11b3); in Mitochondrion
39. Oxygen + Progesterone + Reduced acceptor => Water + 17-Hydroxyprogesterone + Acceptor; catalysed by Steroid 17-alpha-hydroxylase/17,20 lyase (Cyp17a1); in Endoplasmic Reticulum Membrane
40. Oxygen + 17-Hydroxyprogesterone + Reduced acceptor => Water + Acceptor + Cortexolone; catalysed by Steroid 21-hydroxylase (Cyp21); EC 1.14.99.10; in Endoplasmic Reticulum Membrane
41. Oxygen + Pregnenolone + Reduced acceptor => Water + Acceptor + 17a-Hydroxypregnenolone; catalysed by Steroid 17-alpha-hydroxylase/17,20 lyase (Cyp17a1); in Endoplasmic Reticulum Membrane
42. Oxygen + Reduced acceptor + 11b-Hydroxyprogesterone => Water + Corticosterone + Acceptor; catalysed by Steroid 21-hydroxylase (Cyp21); EC 1.14.99.10; in Endoplasmic Reticulum Membrane
43. 21-Deoxycortisol + Oxygen + Reduced acceptor => Water + Acceptor + Cortisol; catalysed by Steroid 21-hydroxylase (Cyp21); EC 1.14.99.10; in Endoplasmic Reticulum Membrane
44. Oxygen + Progesterone + Reduced acceptor => Water + Acceptor + Deoxycorticosterone; catalysed by Steroid 21-hydroxylase (Cyp21); EC 1.14.99.10; in Endoplasmic Reticulum Membrane

## Linked pathways
Steroid Biosynthesis (SMP0000023) via Cholesterol

## Proteins
Reduced adrenal ferredoxin; Oxidized adrenal ferredoxin; Corticosteroid 11-beta-dehydrogenase isozyme 1 (Hsd11b1, Q6LDH6); Cytochrome P450 11B3, mitochondrial (Cyp11b3, P30100); Steroid 21-hydroxylase (Cyp21, Q64562); Steroid 17-alpha-hydroxylase/17,20 lyase (Cyp17a1, Q6LAE5); 3 beta-hydroxysteroid dehydrogenase type 5; Cholesterol side-chain cleavage enzyme, mitochondrial (Cyp11a1, Q6LDR9); Corticosteroid 11-beta-dehydrogenase isozyme 2 (Hsd11b2, P50233); 3-alpha-hydroxysteroid dehydrogenase (Akr1c9, Q6LDE7); 3-oxo-5-beta-steroid 4-dehydrogenase (Akr1d1, P31210)

## Metabolites
11-Dehydrocorticosterone; 11b,17a,21-Trihydroxypreg-nenolone; 11b,21-Dihydroxy-3,20-oxo-5b-pregnan-18-al; 11b,21-Dihydroxy-5b-pregnane-3,20-dione; 11b-Hydroxyprogesterone; 17-Hydroxyprogesterone; 17a,20a-Dihydroxycholesterol; 17a,21-Dihydroxy-5b-pregnane-3,11,20-trione; 17a-Hydroxypregnenolone; 17α,21-Dihydroxypregnenolone; 18-Hydroxycorticosterone; 20a,22b-Dihydroxycholesterol; 20α-Hydroxycholesterol; 21-Deoxycortisol; 21-Hydroxy-5b-pregnane-3,11,20-trione; 21-Hydroxypregnenolone; 22b-Hydroxycholesterol; 3a,11b,21-Trihydroxy-20-oxo-5b-pregnan-18-al; 3a,21-Dihydroxy-5b-pregnane-11,20-dione; 3a-Hydroxy-5b-pregnane-20-one; 4-Methylpentanal; 5a-Pregnane-3,20-dione; Acceptor; Aldosterone; Cholesterol; Cortexolone; Corticosterone; Cortisol; Cortisone; Deoxycorticosterone; Dihydrocortisol; Hydrogen Ion; NAD; NADH; NADP; NADPH; Oxygen; Pregnenolone; Progesterone; Reduced acceptor; Tetrahydrocorticosterone; Tetrahydrocortisol; Tetrahydrocortisone; Water

## Summary
Apparent mineralocorticoid excess (AME), also known as cortisol 11-beta-ketoreductase deficiency, is an extremely rare inborn error of metabolism (IEM) and autosomal recessive disorder of the steroidogenesis pathway. It is caused by a mutation in the HSD11B2 gene which encodes for corticosteroid 11-beta-dehydrogenase isozyme 2, and enzyme that converts cortisol to cortisone in the cell. Without this enzyme being functional, an accumulation of tetrahydrocortisol builds up, while tetrahydrocortisone levels dissipate. AME is characterized excessive thirst and urination, and along with this, symptoms include low levels of aldosterone, failure to thrive and hypertension. Treatment with corticoids that suppress the secretion of cortisol within the body can affect blood pressure and aldosterone levels. Antihypertensive agents are also effective. It is estimated that AME affects less than 1 in 1,000,000 individuals, with less than 100 reported cases as of 2019.

## References
PMID 15761540, PMID 10074485, PMID 1840601, PMID 1714456, PMID 1922097, PMID 1710579, PMID 1789929, PMID 8550030, PMID 2350348, PMID 1562515, PMID 2129527, PMID 2808402, PMID 15489334, PMID 1508221, PMID 9408081, PMID 2786990, PMID 3264499, PMID 7702752

Pathway: Apparent Mineralocorticoid Excess Syndrome (SMP0120868, PW122129)